A KEGG organism pathway
Organism: Klebsiella africana (Prokaryotes > Bacteria > Enterobacteria > Klebsiella)
Genes are placed on KEGG's reference pathway by orthology. The organism may not use every step.

Genes
- ligB (LGL98_00560): NAD-dependent DNA ligase LigB [K01972; EC 6.5.1.2]
- ligA (LGL98_06890): NAD-dependent DNA ligase LigA [K01972; EC 6.5.1.2]
- dnaB (LGL98_23485): replicative DNA helicase [K02314; EC 5.6.2.3]
- dnaG (LGL98_03325): DNA primase [K02316; EC 2.7.7.101]
- polA (LGL98_24865): DNA polymerase I [K02335; EC 2.7.7.7]
- dnaE (LGL98_20430): DNA polymerase III subunit alpha [K02337; EC 2.7.7.7]
- dnaN (LGL98_00010): DNA polymerase III subunit beta [K02338; EC 2.7.7.7]
- holC (LGL98_22345): DNA polymerase III subunit chi [K02339; EC 2.7.7.7]
- holA (LGL98_17935): DNA polymerase III subunit delta [K02340; EC 2.7.7.7]
- holB (LGL98_15750): DNA polymerase III subunit delta' [K02341; EC 2.7.7.7]
- dnaQ (LGL98_20265): DNA polymerase III subunit epsilon [K02342; EC 2.7.7.7]
- dnaX (LGL98_19075): DNA polymerase III subunit gamma/tau [K02343; EC 2.7.7.7]
- LGL98_21565: DNA polymerase III subunit psi [K02344; EC 2.7.7.7]
- LGL98_09105: DNA polymerase III subunit theta [K02345; EC 2.7.7.7]
- ssb1 (LGL98_23450): single-strand DNA-binding protein [K03111]
- rnhA (LGL98_20270): ribonuclease HI [K03469; EC 3.1.26.4]
- rnhB (LGL98_20435): ribonuclease HII [K03470; EC 3.1.26.4]

This pathway is DNA replication - Klebsiella africana.
KEGG pathway kar03030
Class: Genetic Information Processing > Replication and repair
